1-deoxy-D-xylulose 5-phosphate biosynthesis in Flavobacterium alvei

Class: Metabolic intermediate biosynthesis. Proteins placed by automatic annotation (unreviewed entries).

Sub-pathway: 1-deoxy-D-xylulose 5-phosphate from D-glyceraldehyde 3-phosphate and pyruvate
Step 1 of 1: 1-deoxy-D-xylulose-5-phosphate synthase (EC 2.2.1.7). Genes: dxs (C3L50_14730, A0A2S5A4N7)
  D-glyceraldehyde 3-phosphate + pyruvate + H(+) = 1-deoxy-D-xylulose 5-phosphate + CO2 [RHEA:12605]
